Path2Models BMID000000140992: Fatty acid elongation
Organism: Haliangium ochraceum (strain DSM 14365 / JCM 11303 / SMP-2)
25 reactions and 34 genes.
The model assigns no subsystems; reactions are grouped by the KEGG pathway of their KEGG reaction, so a group may be only a fragment of its pathway. Arrows are two-way because the pipeline did not curate directions.

reaction | equation | compartment | EC | gene rule | PMID
butanoyl-CoA:acetyl-CoA C-butanoyltransferase | CoA + 3-oxohexanoyl-CoA <-> acetyl-CoA(4-) + butanoyl-CoA | intracellular | 2.3.1.155, 2.3.1.16, 2.3.1.9 | Hoch_1657 or Hoch_3781 or Hoch_3455 or Hoch_6698 | -
Hexanoyl-CoA:acetyl-CoA C-acyltransferase | CoA + 3-oxooctanoyl-CoA <-> acetyl-CoA(4-) + hexanoyl-CoA | intracellular | 2.3.1.155, 2.3.1.16, 2.3.1.9 | Hoch_3455 or Hoch_6698 | -
Octanoyl-CoA:acetyl-CoA C-acyltransferase | CoA + 3-oxodecanoyl-CoA <-> acetyl-CoA(4-) + octanoyl-CoA(4-) | intracellular | 2.3.1.155, 2.3.1.16, 2.3.1.9 | Hoch_3455 or Hoch_6698 | -
Decanoyl-CoA:acetyl-CoA C-acyltransferase | CoA + 3-oxolauroyl-CoA <-> acetyl-CoA(4-) + decanoyl-CoA | intracellular | 2.3.1.155, 2.3.1.16, 2.3.1.9 | Hoch_3455 or Hoch_6698 | -
Lauroyl-CoA:acetyl-CoA C-acyltransferase | CoA + 3-oxotetradecanoyl-CoA <-> acetyl-CoA(4-) + lauroyl-CoA(4-) | intracellular | 2.3.1.155, 2.3.1.16, 2.3.1.9 | Hoch_3455 or Hoch_6698 | -
myristoyl-CoA:acetylCoA C-myristoyltransferase | CoA + 3-oxopalmitoyl-CoA(4-) <-> acetyl-CoA(4-) + myristoyl-CoA(4-) | intracellular | 2.3.1.155, 2.3.1.16, 2.3.1.9 | Hoch_3455 or Hoch_6698 | -
trans-Tetradec-2-enoyl-CoA reductase | H(+) + NADPH + trans-tetradec-2-enoyl-CoA <-> myristoyl-CoA(4-) + NADP(+) | intracellular | 1.3.1.38, 1.3.1.8 | Hoch_1654 or Hoch_1659 or Hoch_3365 or Hoch_4197 or Hoch_4885 or Hoch_5486 | -
hexadecanoyl-CoA:NADP+ trans-2-oxidoreductase | H(+) + (E)-hexadec-2-enoyl-CoA + NADPH <-> NADP(+) + palmitoyl-CoA | intracellular | 1.3.1.38, 1.3.1.8 | Hoch_1654 or Hoch_1659 or Hoch_3365 or Hoch_4197 or Hoch_4885 or Hoch_5486 | -
trans-Dodec-2-enoyl-CoA reductase | H(+) + NADPH + trans-dodec-2-enoyl-CoA(4-) <-> lauroyl-CoA(4-) + NADP(+) | intracellular | 1.3.1.38, 1.3.1.8 | Hoch_1654 or Hoch_1659 or Hoch_3365 or Hoch_4197 or Hoch_4885 or Hoch_5486 | -
trans-Dec-2-enoyl-CoA reductase | H(+) + trans-dec-2-enoyl-CoA + NADPH <-> decanoyl-CoA + NADP(+) | intracellular | 1.3.1.38, 1.3.1.8 | Hoch_1654 or Hoch_1659 or Hoch_3365 or Hoch_4197 or Hoch_4885 or Hoch_5486 | -
trans-Oct-2-enoyl-CoA reductase | H(+) + NADPH + trans-oct-2-enoyl-CoA <-> octanoyl-CoA(4-) + NADP(+) | intracellular | 1.3.1.38, 1.3.1.8 | Hoch_1654 or Hoch_1659 or Hoch_3365 or Hoch_4197 or Hoch_4885 or Hoch_5486 | -
trans-Hex-2-enoyl-CoA reductase | H(+) + NADPH + trans-hex-2-enoyl-CoA <-> NADP(+) + hexanoyl-CoA | intracellular | 1.3.1.38, 1.3.1.8 | Hoch_1654 or Hoch_1659 or Hoch_3365 or Hoch_4197 or Hoch_4640 or Hoch_4885 or Hoch_5486 | -
Palmitoyl-CoA hydrolase | H2O + palmitoyl-CoA <-> H(+) + palmitate + CoA | intracellular | 3.1.2.2, 3.1.2.22 | Hoch_3248 or Hoch_3514 or Hoch_3572 or Hoch_4679 or MetaCyc_GI43_211_MONOMER | -
(S)-hydroxyhexanoyl-CoA:NAD+ oxidoreductase | H(+) + NADH(2-) + 3-oxohexanoyl-CoA <-> (S)-3-hydroxyhexanoyl-CoA + NAD(+) | intracellular | 1.1.1.211, 1.1.1.35 | Hoch_1658 or Hoch_1660 or Hoch_2339 or Hoch_3456 or Hoch_6697 | -
(S)-Hydroxyhexanoyl-CoA hydro-lyase | H2O + trans-hex-2-enoyl-CoA <-> (S)-3-hydroxyhexanoyl-CoA | intracellular | 4.2.1.-, 4.2.1.17, 4.2.1.74 | Hoch_0473 or Hoch_1658 or Hoch_1660 or Hoch_3456 | -
(S)-hydroxyoctanoyl-CoA:NAD+ oxidoreductase | H(+) + NADH(2-) + 3-oxooctanoyl-CoA <-> (S)-3-hydroxyoctanoyl-CoA + NAD(+) | intracellular | 1.1.1.211, 1.1.1.35 | Hoch_1658 or Hoch_1660 or Hoch_2339 or Hoch_3456 or Hoch_6697 | -
(S)-Hydroxyoctanoyl-CoA hydro-lyase | H2O + trans-oct-2-enoyl-CoA <-> (S)-3-hydroxyoctanoyl-CoA | intracellular | 4.2.1.17, 4.2.1.74 | Hoch_0473 or Hoch_1658 or Hoch_1660 or Hoch_3456 | -
(S)-hydroxydecanoyl-CoA:NAD+ oxidoreductase | H(+) + NADH(2-) + 3-oxodecanoyl-CoA <-> (S)-3-hydroxydecanoyl-CoA + NAD(+) | intracellular | 1.1.1.211, 1.1.1.35 | Hoch_1658 or Hoch_1660 or Hoch_2339 or Hoch_3456 or Hoch_6697 | -
(S)-Hydroxydecanoyl-CoA hydro-lyase | H2O + trans-dec-2-enoyl-CoA <-> (S)-3-hydroxydecanoyl-CoA | intracellular | 4.2.1.17, 4.2.1.74 | Hoch_0473 or Hoch_1658 or Hoch_1660 or Hoch_3456 or MetaCyc_GI43_483_MONOMER or MetaCyc_GI43_1181_MONOMER or MetaCyc_GI43_1193_MONOMER or MetaCyc_GI43_1667_MONOMER or MetaCyc_GI43_3613_MONOMER or MetaCyc_GI43_3802_MONOMER or MetaCyc_GI43_4639_MONOMER or MetaCyc_GI43_4820_MONOMER or MetaCyc_GI43_4923_MONOMER or MetaCyc_GI43_5233_MONOMER or MetaCyc_GI43_5533_MONOMER or MetaCyc_GI43_6519_MONOMER | -
(S)-3-hydroxydodecanoyl-CoA:NAD+ oxidoreductase | H(+) + NADH(2-) + 3-oxolauroyl-CoA <-> (S)-3-hydroxylauroyl-CoA + NAD(+) | intracellular | 1.1.1.211, 1.1.1.35 | Hoch_1658 or Hoch_1660 or Hoch_2339 or Hoch_3456 or Hoch_6697 | -
(S)-3-Hydroxydodecanoyl-CoA hydro-lyase | H2O + trans-dodec-2-enoyl-CoA(4-) <-> (S)-3-hydroxylauroyl-CoA | intracellular | 4.2.1.17, 4.2.1.74 | Hoch_0473 or Hoch_1658 or Hoch_1660 or Hoch_3456 | -
(S)-3-Hydroxytetradecanoyl-CoA:NAD+ oxidoreductase | H(+) + NADH(2-) + 3-oxotetradecanoyl-CoA <-> (S)-3-hydroxytetradecanoyl-CoA + NAD(+) | intracellular | 1.1.1.211, 1.1.1.35 | Hoch_1658 or Hoch_1660 or Hoch_2339 or Hoch_3456 or Hoch_6697 | -
(S)-3-Hydroxytetradecanoyl-CoA hydro-lyase | H2O + trans-tetradec-2-enoyl-CoA <-> (S)-3-hydroxytetradecanoyl-CoA | intracellular | 4.2.1.17, 4.2.1.74 | Hoch_0473 or Hoch_1658 or Hoch_1660 or Hoch_3456 | -
(S)-3-Hydroxyhexadecanoyl-CoA:NAD+ oxidoreductase | H(+) + NADH(2-) + 3-oxopalmitoyl-CoA(4-) <-> NAD(+) + (S)-3-hydroxypalmitoyl-CoA | intracellular | 1.1.1.211, 1.1.1.35 | Hoch_1658 or Hoch_1660 or Hoch_2339 or Hoch_3456 or Hoch_6697 | -
(S)-3-Hydroxyhexadecanoyl-CoA hydro-lyase | H2O + (E)-hexadec-2-enoyl-CoA <-> (S)-3-hydroxypalmitoyl-CoA | intracellular | 4.2.1.17, 4.2.1.74 | Hoch_0473 or Hoch_1658 or Hoch_1660 or Hoch_3456 | -